Protein lipoylation via endogenous pathway in Tsuneonella suprasediminis

Class: Protein modification. Proteins placed by automatic annotation (unreviewed entries).

Sub-pathway: protein N(6)-(lipoyl)lysine from octanoyl-[acyl-carrier-protein]
Step 1 of 2: lipoyl(octanoyl) transferase (EC 2.3.1.181). Genes: lipB (D6858_07455, A0A419R388)
  octanoyl-[ACP] + L-lysyl-[protein] = N(6)-octanoyl-L-lysyl-[protein] + holo-[ACP] + H(+) [RHEA:17665]
Step 2 of 2: lipoyl synthase (EC 2.8.1.8). Genes: lipA (D6858_11340, A0A419R0H7)
  [[Fe-S] cluster scaffold protein carrying a second [4Fe-4S](2+) cluster] + N(6)-octanoyl-L-lysyl-[protein] + 2 oxidized [2Fe-2S]-[ferredoxin] + 2 S-adenosyl-L-methionine + 4 H(+) = [[Fe-S] cluster scaffold protein] + N(6)-[(R)-dihydrolipoyl]-L-lysyl-[protein] + 4 Fe(3+) + 2 hydrogen sulfide + 2 5'-deoxyadenosine + 2 L-methionine + 2 reduced [2Fe-2S]-[ferredoxin] [RHEA:16585]
